# Taurine and hypotaurine metabolism - Corallococcus coralloides
KEGG pathway ccx00430
Organism: Corallococcus coralloides (Prokaryotes > Bacteria > Myxococcota > Corallococcus)
Genes are placed on KEGG's reference pathway by orthology. The organism may not use every step.
Class: Metabolism > Metabolism of other amino acids

Reactions:
* Acetyl phosphate <=> Acetate. ATP + Acetate <=> ADP + Acetyl phosphate (R00315, EC 2.7.2.1). Catalysed by acetate kinase: ackA (COCOR_05153).
* L-Cysteine => 3-Sulfino-L-alanine. L-Cysteine + Oxygen <=> 3-Sulfino-L-alanine (R00893, EC 1.13.11.20). Catalysed by cysteine dioxygenase: COCOR_08090.
* Taurine => 5-L-Glutamyl-taurine. (5-L-Glutamyl)-peptide + Taurine <=> Peptide + 5-L-Glutamyl-taurine (R01687, EC 2.3.2.2). Catalysed by gamma-glutamyltranspeptidase / glutathione hydrolase: ggt (COCOR_01270).
* L-Alanine <=> Pyruvate. L-Alanine + NAD+ + H2O <=> Pyruvate + Ammonia + NADH + H+ (R00396, EC 1.4.1.1). Catalysed by alanine dehydrogenase: ald (COCOR_03828); alanine dehydrogenase: ocd (COCOR_05028).
